Organism: Linum usitatissimum
Source: PlantRegMap
Method: promoter scan with the factor's binding motif, no further support

Genes with the motif in their promoter (801):
Lus10000146.g Lus10000182.g Lus10000276.g Lus10000301.g Lus10000415.g Lus10000559.g Lus10000688.g Lus10000692.g Lus10000712.g Lus10000742.g Lus10000801.g Lus10000868.g Lus10000888.g Lus10000928.g Lus10000973.g Lus10000976.g Lus10001008.g Lus10001068.g Lus10001122.g Lus10001135.g Lus10001218.g Lus10001367.g Lus10001377.g Lus10001476.g Lus10001556.g
Lus10001570.g Lus10001657.g Lus10001658.g Lus10001702.g Lus10001741.g Lus10001860.g Lus10001886.g Lus10001894.g Lus10001898.g Lus10002013.g Lus10002136.g Lus10002137.g Lus10002173.g Lus10002208.g Lus10002282.g Lus10002396.g Lus10002398.g Lus10002442.g Lus10002479.g Lus10002506.g Lus10002591.g Lus10002601.g Lus10002631.g Lus10002675.g Lus10002756.g
Lus10002786.g Lus10002791.g Lus10002810.g Lus10002837.g Lus10002857.g Lus10002939.g Lus10002940.g Lus10002962.g Lus10003038.g Lus10003077.g Lus10003219.g Lus10003220.g Lus10003269.g Lus10003310.g Lus10003311.g Lus10003364.g Lus10003366.g Lus10003367.g Lus10003436.g Lus10003526.g Lus10003589.g Lus10003611.g Lus10003637.g Lus10003677.g Lus10003849.g
Lus10003884.g Lus10003997.g Lus10004068.g Lus10004197.g Lus10004212.g Lus10004245.g Lus10004273.g Lus10004315.g Lus10004328.g Lus10004406.g Lus10004437.g Lus10004438.g Lus10004584.g Lus10004660.g Lus10004700.g Lus10004731.g Lus10004733.g Lus10004817.g Lus10004874.g Lus10005030.g Lus10005065.g Lus10005066.g Lus10005086.g Lus10005120.g Lus10005214.g
Lus10005239.g Lus10005276.g Lus10005354.g Lus10005379.g Lus10005394.g Lus10005490.g Lus10005491.g Lus10005617.g Lus10005663.g Lus10005702.g Lus10005760.g Lus10005801.g Lus10005831.g Lus10005839.g Lus10005846.g Lus10005851.g Lus10005861.g Lus10005880.g Lus10005914.g Lus10005999.g Lus10006013.g Lus10006028.g Lus10006029.g Lus10006053.g Lus10006067.g
Lus10006092.g Lus10006107.g Lus10006166.g Lus10006188.g Lus10006249.g Lus10006284.g Lus10006332.g Lus10006334.g Lus10006391.g Lus10006463.g Lus10006492.g Lus10006547.g Lus10006558.g Lus10006737.g Lus10006768.g Lus10006938.g Lus10007151.g Lus10007196.g Lus10007272.g Lus10007471.g Lus10007660.g Lus10007665.g Lus10007708.g Lus10007758.g Lus10007764.g
Lus10007796.g Lus10007888.g Lus10007937.g Lus10007948.g Lus10007960.g Lus10007966.g Lus10008006.g Lus10008115.g Lus10008116.g Lus10008129.g Lus10008142.g Lus10008144.g Lus10008153.g Lus10008190.g Lus10008227.g Lus10008303.g Lus10008305.g Lus10008334.g Lus10008419.g Lus10008589.g Lus10008768.g Lus10008794.g Lus10008850.g Lus10008879.g Lus10008915.g
Lus10009057.g Lus10009121.g Lus10009181.g Lus10009231.g Lus10009301.g Lus10009333.g Lus10009416.g Lus10009491.g Lus10009660.g Lus10009683.g Lus10009714.g Lus10009958.g Lus10010021.g Lus10010044.g Lus10010045.g Lus10010053.g Lus10010058.g Lus10010096.g Lus10010189.g Lus10010195.g Lus10010327.g Lus10010335.g Lus10010380.g Lus10010391.g Lus10010396.g
Lus10010397.g Lus10010462.g Lus10010468.g Lus10010474.g Lus10010486.g Lus10010495.g Lus10010512.g Lus10010614.g Lus10010635.g Lus10010690.g Lus10010888.g Lus10010897.g Lus10011016.g Lus10011093.g Lus10011174.g Lus10011176.g Lus10011239.g Lus10011307.g Lus10011362.g Lus10011506.g Lus10011550.g Lus10011618.g Lus10011640.g Lus10011655.g Lus10011668.g
Lus10011709.g Lus10011722.g Lus10011726.g Lus10012123.g Lus10012167.g Lus10012292.g Lus10012378.g Lus10012379.g Lus10012387.g Lus10012576.g Lus10012712.g Lus10012748.g Lus10012773.g Lus10012929.g Lus10012940.g Lus10012962.g Lus10012972.g Lus10013056.g Lus10013180.g Lus10013305.g Lus10013416.g Lus10013490.g Lus10013496.g Lus10013509.g Lus10013524.g
Lus10013773.g Lus10013776.g Lus10013777.g Lus10013874.g Lus10013891.g Lus10013908.g Lus10013936.g Lus10013941.g Lus10013993.g Lus10014016.g Lus10014091.g Lus10014194.g Lus10014204.g Lus10014421.g Lus10014544.g Lus10014717.g Lus10014739.g Lus10014823.g Lus10014855.g Lus10014869.g Lus10014871.g Lus10014989.g Lus10015028.g Lus10015036.g Lus10015061.g
Lus10015114.g Lus10015157.g Lus10015208.g Lus10015209.g Lus10015257.g Lus10015269.g Lus10015437.g Lus10015447.g Lus10015523.g Lus10015524.g Lus10015548.g Lus10015560.g Lus10015568.g Lus10015569.g Lus10015701.g Lus10015704.g Lus10015771.g Lus10015786.g Lus10015799.g Lus10015851.g Lus10015862.g Lus10015982.g Lus10016093.g Lus10016117.g Lus10016118.g
Lus10016306.g Lus10016414.g Lus10016434.g Lus10016508.g Lus10016621.g Lus10016638.g Lus10016732.g Lus10016812.g Lus10016814.g Lus10016951.g Lus10016970.g Lus10016971.g Lus10016978.g Lus10017049.g Lus10017094.g Lus10017119.g Lus10017152.g Lus10017195.g Lus10017206.g Lus10017253.g Lus10017458.g Lus10017487.g Lus10017494.g Lus10017567.g Lus10017837.g
Lus10017860.g Lus10017871.g Lus10017897.g Lus10017921.g Lus10017950.g Lus10018103.g Lus10018145.g Lus10018359.g Lus10018416.g Lus10018429.g Lus10018515.g Lus10018539.g Lus10018547.g Lus10018552.g Lus10018621.g Lus10018622.g Lus10018697.g Lus10018702.g Lus10018742.g Lus10018885.g Lus10018928.g Lus10019059.g Lus10019273.g Lus10019316.g Lus10019319.g
Lus10019344.g Lus10019455.g Lus10019490.g Lus10019564.g Lus10019583.g Lus10019586.g Lus10019640.g Lus10019671.g Lus10019678.g Lus10019706.g Lus10019873.g Lus10019936.g Lus10019948.g Lus10019995.g Lus10020033.g Lus10020116.g Lus10020156.g Lus10020281.g Lus10020284.g Lus10020286.g Lus10020409.g Lus10020497.g Lus10020608.g Lus10020612.g Lus10020617.g
Lus10020701.g Lus10020838.g Lus10020864.g Lus10020881.g Lus10020972.g Lus10021025.g Lus10021094.g Lus10021105.g Lus10021115.g Lus10021123.g Lus10021273.g Lus10021283.g Lus10021302.g Lus10021369.g Lus10021400.g Lus10021487.g Lus10021502.g Lus10021532.g Lus10021557.g Lus10021597.g Lus10021615.g Lus10021622.g Lus10021623.g Lus10021675.g Lus10021745.g
Lus10021762.g Lus10021812.g Lus10021852.g Lus10021895.g Lus10021943.g Lus10022073.g Lus10022137.g Lus10022147.g Lus10022236.g Lus10022240.g Lus10022364.g Lus10022365.g Lus10022396.g Lus10022427.g Lus10022720.g Lus10022820.g Lus10022836.g Lus10022895.g Lus10022952.g Lus10023025.g Lus10023059.g Lus10023098.g Lus10023138.g Lus10023142.g Lus10023163.g
Lus10023229.g Lus10023267.g Lus10023317.g Lus10023359.g Lus10023364.g Lus10023378.g Lus10023397.g Lus10023637.g Lus10023782.g Lus10023791.g Lus10024051.g Lus10024089.g Lus10024159.g Lus10024160.g Lus10024205.g Lus10024245.g Lus10024432.g Lus10024433.g Lus10024567.g Lus10024572.g Lus10024594.g Lus10024760.g Lus10024847.g Lus10024848.g Lus10024930.g
Lus10025058.g Lus10025229.g Lus10025260.g Lus10025268.g Lus10025327.g Lus10025330.g Lus10025370.g Lus10025377.g Lus10025392.g Lus10025398.g Lus10025399.g Lus10025515.g Lus10025585.g Lus10025688.g Lus10025754.g Lus10025811.g Lus10025912.g Lus10026050.g Lus10026107.g Lus10026129.g Lus10026241.g Lus10026249.g Lus10026314.g Lus10026338.g Lus10026346.g
Lus10026381.g Lus10026504.g Lus10026505.g Lus10026535.g Lus10026589.g Lus10026604.g Lus10026633.g Lus10026729.g Lus10026838.g Lus10026918.g Lus10027056.g Lus10027098.g Lus10027207.g Lus10027248.g Lus10027270.g Lus10027282.g Lus10027321.g Lus10027325.g Lus10027334.g Lus10027372.g Lus10027395.g Lus10027412.g Lus10027538.g Lus10027555.g Lus10027570.g
Lus10027663.g Lus10027701.g Lus10027748.g Lus10027838.g Lus10027839.g Lus10027888.g Lus10027931.g Lus10027932.g Lus10027938.g Lus10027949.g Lus10028290.g Lus10028378.g Lus10028389.g Lus10028390.g Lus10028414.g Lus10028415.g Lus10028428.g Lus10028429.g Lus10028495.g Lus10028523.g Lus10028544.g Lus10028580.g Lus10028658.g Lus10028665.g Lus10028666.g
Lus10028673.g Lus10028712.g Lus10028745.g Lus10028769.g Lus10028797.g Lus10028911.g Lus10028946.g Lus10029009.g Lus10029066.g Lus10029087.g Lus10029167.g Lus10029329.g Lus10029356.g Lus10029451.g Lus10029529.g Lus10029601.g Lus10029602.g Lus10029606.g Lus10029689.g Lus10029731.g Lus10029834.g Lus10029837.g Lus10029852.g Lus10029919.g Lus10029990.g
Lus10030031.g Lus10030033.g Lus10030118.g Lus10030212.g Lus10030244.g Lus10030254.g Lus10030257.g Lus10030268.g Lus10030275.g Lus10030310.g Lus10030379.g Lus10030389.g Lus10030425.g Lus10030614.g Lus10030683.g Lus10030694.g Lus10030696.g Lus10030761.g Lus10030883.g Lus10030945.g Lus10030997.g Lus10031005.g Lus10031068.g Lus10031074.g Lus10031106.g
Lus10031132.g Lus10031230.g Lus10031247.g Lus10031267.g Lus10031334.g Lus10031434.g Lus10031438.g Lus10031482.g Lus10031525.g Lus10031552.g Lus10031687.g Lus10031709.g Lus10031751.g Lus10031804.g Lus10031818.g Lus10032009.g Lus10032205.g Lus10032216.g Lus10032231.g Lus10032355.g Lus10032468.g Lus10032676.g Lus10032751.g Lus10032760.g Lus10032764.g
Lus10032832.g Lus10032842.g Lus10032935.g Lus10033023.g Lus10033168.g Lus10033228.g Lus10033351.g Lus10033570.g Lus10033664.g Lus10033683.g Lus10033766.g Lus10033826.g Lus10033909.g Lus10033939.g Lus10034000.g Lus10034038.g Lus10034046.g Lus10034058.g Lus10034073.g Lus10034203.g Lus10034274.g Lus10034275.g Lus10034322.g Lus10034365.g Lus10034487.g
Lus10034496.g Lus10034504.g Lus10034551.g Lus10034581.g Lus10034606.g Lus10034635.g Lus10034662.g Lus10034717.g Lus10034806.g Lus10034811.g Lus10034898.g Lus10034977.g Lus10034982.g Lus10035014.g Lus10035077.g Lus10035130.g Lus10035216.g Lus10035266.g Lus10035332.g Lus10035395.g Lus10035545.g Lus10035597.g Lus10035664.g Lus10035665.g Lus10035709.g
Lus10035710.g Lus10035738.g Lus10035739.g Lus10035909.g Lus10035930.g Lus10036031.g Lus10036108.g Lus10036189.g Lus10036226.g Lus10036292.g Lus10036342.g Lus10036391.g Lus10036428.g Lus10036451.g Lus10036458.g Lus10036565.g Lus10036588.g Lus10036640.g Lus10036672.g Lus10036823.g Lus10036863.g Lus10036891.g Lus10037045.g Lus10037094.g Lus10037249.g
Lus10037250.g Lus10037322.g Lus10037404.g Lus10037426.g Lus10037471.g Lus10037484.g Lus10037489.g Lus10037520.g Lus10037732.g Lus10037785.g Lus10037816.g Lus10037861.g Lus10037901.g Lus10037933.g Lus10037998.g Lus10038002.g Lus10038032.g Lus10038128.g Lus10038131.g Lus10038132.g Lus10038157.g Lus10038235.g Lus10038246.g Lus10038256.g Lus10038316.g
Lus10038399.g Lus10038403.g Lus10038406.g Lus10038412.g Lus10038424.g Lus10038435.g Lus10038447.g Lus10038485.g Lus10038578.g Lus10038589.g Lus10038611.g Lus10038627.g Lus10038664.g Lus10038687.g Lus10038827.g Lus10038869.g Lus10038904.g Lus10038923.g Lus10038977.g Lus10038982.g Lus10038983.g Lus10039027.g Lus10039061.g Lus10039158.g Lus10039159.g
Lus10039194.g Lus10039205.g Lus10039300.g Lus10039304.g Lus10039323.g Lus10039452.g Lus10039466.g Lus10039487.g Lus10039506.g Lus10039526.g Lus10039527.g Lus10039730.g Lus10039838.g Lus10039890.g Lus10039990.g Lus10040089.g Lus10040102.g Lus10040103.g Lus10040163.g Lus10040175.g Lus10040192.g Lus10040197.g Lus10040269.g Lus10040494.g Lus10040501.g
Lus10040506.g Lus10040624.g Lus10040684.g Lus10040830.g Lus10040978.g Lus10041039.g Lus10041102.g Lus10041123.g Lus10041135.g Lus10041145.g Lus10041285.g Lus10041350.g Lus10041406.g Lus10041449.g Lus10041489.g Lus10041508.g Lus10041517.g Lus10041530.g Lus10041614.g Lus10041630.g Lus10041657.g Lus10041674.g Lus10041698.g Lus10041735.g Lus10041753.g
Lus10041829.g Lus10041842.g Lus10041843.g Lus10041868.g Lus10041869.g Lus10041881.g Lus10041882.g Lus10041883.g Lus10041993.g Lus10042142.g Lus10042154.g Lus10042227.g Lus10042275.g Lus10042281.g Lus10042355.g Lus10042429.g Lus10042485.g Lus10042511.g Lus10042565.g Lus10042618.g Lus10042739.g Lus10042877.g Lus10042927.g Lus10043065.g Lus10043353.g
Lus10043444.g

Regulon: Lus10032022.g targets
